36228.t000001 targets
Ricinus communis, PlantRegMap

Method: promoter scan with the factor's binding motif, no further support

Genes with the motif in their promoter (346):
30128.t000405, 34550.t000001, 29637.t000043, 29828.t000008, 29693.t000021, 30912.t000002, 30147.t000604, 52798.t000002, 30138.t000111, 28596.t000003, 34841.t000001, 44295.t000001, 30170.t000038, 29583.t000004, 55201.t000002, 28842.t000031, 30128.t000243, 28334.t000002, 29804.t000061, 35746.t000002, 29912.t000158, 51566.t000002, 29863.t000027, 30099.t000105, 37884.t000001,
55436.t000001, 53047.t000001, 30170.t000639, 30174.t000279, 29838.t000101, 28570.t000001, 27472.t000011, 47025.t000001, 47147.t000001, 29927.t000038, 30174.t000365, 29804.t000062, 30183.t000011, 50896.t000001, 30156.t000051, 29129.t000002, 30563.t000001, 30170.t000610, 52098.t000001, 29939.t000024, 30146.t000162, 30170.t000400, 29647.t000066, 29762.t000030, 29703.t000048,
28323.t000003, 29647.t000091, 31518.t000001, 30198.t000032, 29848.t000077, 30169.t000315, 58065.t000001, 29917.t000024, 29947.t000001, 30128.t000222, 28525.t000014, 59266.t000001, 29876.t000007, 30024.t000056, 30170.t000744, 50514.t000002, 31334.t000003, 58778.t000001, 30075.t000044, 30162.t000007, 36940.t000002, 30190.t000149, 42976.t000001, 40362.t000002, 29841.t000123,
28161.t000004, 50827.t000001, 31058.t000002, 29755.t000006, 55768.t000002, 27964.t000006, 29673.t000033, 29838.t000097, 29986.t000038, 31202.t000003, 35843.t000002, 27675.t000005, 29842.t000162, 27391.t000001, 30138.t000175, 36940.t000001, 30004.t000005, 39869.t000001, 30170.t000137, 33486.t000001, 27823.t000001, 29840.t000023, 34734.t000001, 32496.t000002, 29811.t000011,
29908.t000189, 28161.t000002, 32872.t000003, 31641.t000001, 30068.t000160, 58098.t000001, 30098.t000022, 28470.t000003, 30027.t000013, 32383.t000001, 29904.t000115, 30170.t000051, 29758.t000032, 29673.t000026, 29801.t000107, 29596.t000024, 29724.t000001, 30450.t000002, 29988.t000011, 32301.t000001, 29751.t000076, 39767.t000001, 29848.t000034, 30190.t000288, 57154.t000002,
29629.t000094, 33412.t000001, 33821.t000001, 31409.t000001, 33669.t000001, 52526.t000001, 32081.t000001, 55040.t000001, 29814.t000022, 29813.t000055, 29638.t000022, 40264.t000001, 34270.t000002, 35878.t000003, 29863.t000032, 30190.t000236, 30367.t000001, 29119.t000003, 30076.t000271, 31380.t000001, 29600.t000030, 30131.t000194, 55768.t000004, 27481.t000004, 32226.t000002,
42525.t000001, 29908.t000326, 56783.t000001, 30146.t000039, 29983.t000075, 29917.t000003, 31380.t000002, 30190.t000321, 30170.t000371, 30169.t000312, 28859.t000015, 29908.t000103, 36685.t000002, 29814.t000003, 29842.t000116, 30128.t000241, 30068.t000031, 29838.t000048, 32496.t000003, 30128.t000452, 29822.t000155, 29308.t000007, 33554.t000002, 35107.t000001, 46574.t000005,
47630.t000002, 55680.t000002, 29765.t000032, 29506.t000006, 29702.t000008, 28111.t000004, 27675.t000003, 44878.t000001, 29629.t000071, 28161.t000003, 29685.t000019, 30190.t000497, 30147.t000064, 30078.t000102, 27823.t000002, 34210.t000002, 29819.t000002, 28156.t000001, 29119.t000004, 30929.t000002, 29848.t000046, 29333.t000064, 36466.t000002, 30152.t000025, 31529.t000001,
44295.t000002, 29844.t000202, 30174.t000363, 29739.t000050, 29773.t000006, 32381.t000002, 30753.t000001, 30128.t000175, 30136.t000044, 29929.t000146, 34064.t000001, 29642.t000008, 35853.t000001, 30099.t000005, 58870.t000001, 29702.t000009, 29818.t000019, 41782.t000001, 34129.t000001, 36762.t000001, 55141.t000001, 39867.t000001, 29929.t000079, 30076.t000049, 30190.t000553,
48309.t000001, 28583.t000003, 30170.t000142, 30204.t000096, 37585.t000001, 27732.t000010, 30178.t000038, 30148.t000070, 30674.t000001, 29623.t000008, 30131.t000383, 30041.t000001, 32772.t000001, 29813.t000087, 30937.t000001, 28192.t000001, 37587.t000001, 27383.t000002, 30226.t000009, 30575.t000001, 29887.t000003, 28455.t000004, 30147.t000044, 29685.t000013, 29811.t000005,
30115.t000081, 29813.t000021, 30689.t000001, 34550.t000002, 29669.t000026, 27394.t000004, 30131.t000098, 28619.t000003, 27384.t000003, 30804.t000001, 30376.t000001, 54921.t000001, 36690.t000001, 29742.t000027, 34577.t000002, 29881.t000009, 29822.t000036, 29753.t000006, 30170.t000546, 31066.t000001, 34926.t000001, 28016.t000003, 35507.t000002, 30131.t000008, 33507.t000001,
29702.t000004, 56923.t000001, 31890.t000001, 29633.t000030, 28725.t000001, 33707.t000001, 35396.t000002, 28828.t000001, 30198.t000031, 30073.t000097, 29900.t000040, 31357.t000001, 27648.t000001, 35585.t000001, 30026.t000053, 30170.t000451, 35878.t000002, 27689.t000005, 35717.t000001, 29912.t000159, 44240.t000001, 33761.t000002, 30162.t000004, 30076.t000048, 28883.t000023,
29851.t000065, 29950.t000057, 30169.t000313, 29363.t000004, 40922.t000001, 58671.t000002, 30024.t000036, 29647.t000012, 30157.t000010, 29851.t000066, 30209.t000033, 30147.t000482, 30714.t000001, 29797.t000001, 58671.t000001, 29640.t000012, 30027.t000002, 30174.t000512, 27766.t000002, 33371.t000001, 27472.t000015, 32381.t000003, 30170.t000189, 27494.t000001, 29851.t000064,
28119.t000001, 34730.t000001, 30170.t000033, 30633.t000002, 34973.t000002, 29975.t000002, 31058.t000001, 34811.t000003, 31513.t000001, 27675.t000004, 58784.t000001, 37812.t000004, 48030.t000001, 29739.t000124, 29647.t000028, 30128.t000176, 27689.t000004, 28072.t000002, 28998.t000002, 30190.t000445, 38205.t000001
